A KEGG organism pathway
Organism: Ralstonia syzygii subsp. celebesensis (Prokaryotes > Bacteria > Betaproteobacteria > Ralstonia)
Derived from the reference map by orthology, which does not show that the pathway is active here.
Only part of this genome's gene assignments is listed here.

## Genes
* icd (JK151_07905): NADP-dependent isocitrate dehydrogenase [K00031; EC 1.1.1.42]
* JK151_04995: phytanoyl-CoA dioxygenase family protein [K00477; EC 1.14.11.18]
* JK151_04070: hydroxymethylglutaryl-CoA lyase [K01640; EC 4.1.3.4]
* JK151_11180: CoA transferase [K01796; EC 5.1.99.4]
* JK151_02185: AMP-binding protein [K01897; EC 6.2.1.3]
* JK151_05760: AMP-binding protein [K01897; EC 6.2.1.3]
* JK151_15260: long-chain fatty acid--CoA ligase [K01897; EC 6.2.1.3]
* JK151_07155: catalase [K03781; EC 1.11.1.6]
* JK151_18635: catalase [K03781; EC 1.11.1.6]
* sodB (JK151_07720): superoxide dismutase [Fe] [K04564; EC 1.15.1.1]
* JK151_17235: superoxide dismutase family protein [K04565; EC 1.15.1.1]

This pathway is Peroxisome - Ralstonia syzygii subsp. celebesensis.
KEGG pathway rsg04146
Class: Cellular Processes > Transport and catabolism
